Organism: Rattus norvegicus (translated from human by orthology)

Regulation collected from pathway and interaction resources:
- A0A0G2JSI8 regulates transcription of [this gene product] [HTRIdb; PMID 20610535]

Target: Aph1b
Identifier: Q0PY50